Organism: Pseudalgibacter alginicilyticus. Proteins placed by automatic annotation (unreviewed entries).

Member: 3-deoxy-8-phosphooctulonate synthase (EC 2.5.1.55). Genes: APS56_05795 (A0A0P0D7H0)
  D-arabinose 5-phosphate + phosphoenolpyruvate + H2O = 3-deoxy-alpha-D-manno-2-octulosonate-8-phosphate + phosphate [RHEA:14053]

Pathway: lipopolysaccharide biosynthesis (bacterial outer membrane biogenesis) in Pseudalgibacter alginicilyticus.
